MapMan bin: Protein translocation > nucleus > nucleocytoplasmic transport > nuclear pore complex (NPC) > nuclear basket
Species: Helianthus annuus
Database: MapMan bin assignment (PLAZA 5.0)
Identifier: 23.5.1.1.5
Parent bin: Protein translocation > nucleus > nucleocytoplasmic transport > nuclear pore complex (NPC)
Child terms with annotated genes: Protein translocation > nucleus > nucleocytoplasmic transport > nuclear pore complex (NPC) > nuclear basket > nucleoporin (NUP50) (3); Protein translocation > nucleus > nucleocytoplasmic transport > nuclear pore complex (NPC) > nuclear basket > nucleoporin (NUA) (3); Protein translocation > nucleus > nucleocytoplasmic transport > nuclear pore complex (NPC) > nuclear basket > nucleoporin (NUP1/NUP136) (6)

Protein translocation > nucleus > nucleocytoplasmic transport > nuclear pore complex (NPC) > nuclear basket > nucleoporin (NUP50) (3):
- HanXRQChr02g0032691
- HanXRQChr10g0314961
- HanXRQChr04g0096531

Protein translocation > nucleus > nucleocytoplasmic transport > nuclear pore complex (NPC) > nuclear basket > nucleoporin (NUA) (3):
- HanXRQChr11g0329221
- HanXRQChr08g0213121
- HanXRQChr14g0459251

Protein translocation > nucleus > nucleocytoplasmic transport > nuclear pore complex (NPC) > nuclear basket > nucleoporin (NUP1/NUP136) (6):
- HanXRQChr02g0049311
- HanXRQChr07g0194411
- HanXRQChr07g0195171
- HanXRQChr07g0195181
- HanXRQChr08g0217351
- HanXRQChr11g0322911
